# Tiludronic Acid Action Pathway (SMP0126351, PW127946)

Organism: Homo sapiens
Category: Drug Action

## Description
Tiludronic acid is a first-generation bisphosphonate used to treat Paget's disease, similar to etidronic acid and clodronic acid. Tiludronic acid binds to hydroxylapatite in the bone, during bone resorption it is released and taken up by osteoclasts through endocytosis. Once inside the osteoclast, it is released into the cytosol and goes to interrupt osteoclast activity and function. Tiludronic acid has a structure similar to pyrophosphate and due to this can be incorporated into ATP analogues that cannot be hydrolyzed. Due to this the osteoclast cannot utilize ATP and begins to go through apoptosis. If a patient has an overdose they may present with hypocalcemia, which can be treated with supportive care. Tiludronic acid should be taken 2 hours before or after consuming a meal and/or calcium supplements. Avoiding taking it with antacids as it will greatly reduce the bioavailability.

## Proteins
ATP synthase subunit beta, mitochondrial (ATP5F1B, P06576); ATP synthase subunit alpha, mitochondrial (ATP5F1A, P25705); ADP/ATP translocase 1 (SLC25A4, P12235); Mevalonate kinase (MVK, Q03426); Phosphomevalonate kinase (PMVK, Q15126); Farnesyl pyrophosphate synthase (FDPS, P14324); Squalene synthase (FDFT1, P37268); Diphosphomevalonate decarboxylase (MVD, P53602); Geranylgeranyl pyrophosphate synthase (GGPS1, O95749); Hydroxymethylglutaryl-CoA synthase, cytoplasmic (HMGCS1, Q01581); Acetyl-CoA acetyltransferase, mitochondrial (ACAT1, P24752); ATP synthase lipid-binding protein, mitochondrial (ATP5MC3, P48201); ATP synthase subunit a (MT-ATP6, P00846); ATP synthase subunit b, mitochondrial (ATP5PB, P24539); ATP synthase subunit delta, mitochondrial (ATP5F1D, P30049); ATP synthase subunit epsilon, mitochondrial (ATP5F1E, P56381); ATP synthase subunit gamma, mitochondrial (ATP5F1C, P36542)

## Genes in the diagram
HMGCLL1

## Compounds and other labels in the diagram
3-Hydroxy-3-methylglutaryl-CoA; Acetoacetyl-CoA; Acetyl-CoA; Adenosine diphosphate; Adenosine triphosphate; Carbon dioxide; Cholesterol; Coenzyme A; Dimethylallylpyrophosphate; Farnesyl pyrophosphate; Geranyl-PP; Geranylgeranyl-PP; HMG-CoA; Hydrogen Ion; Isopentenyl pyrophosphate; Magnesium; NADP; NADPH; Phosphate; Pyrophosphate; Squalene; Tiludronate; Water

## Reactions among these elements
1. Acetyl-CoA => 3-Hydroxy-3-methylglutaryl-CoA; catalyst: Hydroxymethylglutaryl-CoA synthase, cytoplasmic (HMGCS1)
2. 2 Acetyl-CoA <=> Acetoacetyl-CoA + Coenzyme A; catalyst: Acetyl-CoA acetyltransferase, mitochondrial (ACAT1)
3. Acetoacetyl-CoA + Acetyl-CoA => 3-Hydroxy-3-methylglutaryl-CoA; catalyst: Hydroxymethylglutaryl-CoA synthase, cytoplasmic (HMGCS1)
4. Acetoacetyl-CoA + Acetyl-CoA + Water => 3-Hydroxy-3-methylglutaryl-CoA + Coenzyme A + Hydrogen Ion; catalyst: Hydroxymethylglutaryl-CoA synthase, cytoplasmic (HMGCS1)
5. Acetoacetyl-CoA => HMG-CoA; catalyst: HMG-CoA-synthase (HMGCS1)
6. 2 Acetyl-CoA <=> Acetoacetyl-CoA; catalyst: Acetyl-CoA acetyltransferase, mitochondrial (ACAT1)
7. Dimethylallylpyrophosphate + Isopentenyl pyrophosphate => Geranyl-PP + Pyrophosphate; catalyst: Farnesyl pyrophosphate synthase (FDPS), Geranylgeranyl pyrophosphate synthase (GGPS1)
8. Geranyl-PP + Isopentenyl pyrophosphate => Farnesyl pyrophosphate + Pyrophosphate; catalyst: Farnesyl pyrophosphate synthase (FDPS), Geranylgeranyl pyrophosphate synthase (GGPS1)
9. 2 Farnesyl pyrophosphate + NADPH => Squalene + NADP + 2 Pyrophosphate; catalyst: Squalene synthase (FDFT1), squalene synthase
10. Farnesyl pyrophosphate + Isopentenyl pyrophosphate => Pyrophosphate + Geranylgeranyl-PP; catalyst: Geranylgeranyl pyrophosphate synthase
11. Isopentenyl pyrophosphate => Geranyl-PP; catalyst: Farnesyl pyrophosphate synthase (FDPS)

## References
PMID 22652318, PMID 18214569, PMID 8573422, PMID 14702039, PMID 14574404